XMP biosynthesis via de novo pathway in Colletotrichum salicis

Class: Purine metabolism. Proteins placed by automatic annotation (unreviewed entries).

Sub-pathway: XMP from IMP
Step 1 of 1: IMP dehydrogenase (EC 1.1.1.205). Genes: CSAL01_10449 (A0A135V651)
  IMP + NAD(+) + H2O = XMP + NADH + H(+) [RHEA:11708]
